One subsystem of 16bestgem Fistulifera solaris, a genome-scale metabolic model of Fistulifera solaris: 4 reactions and 22 genes.

1. isocitrate lyase
   D-threo-isocitrate <=> glyoxylate + succinate  (cytosol)
   Genes: (FisN_17Hh046 and FisN_17Lh046) or (FisN_22Lh128 and FisN_9Hh267 and FisN_9Lh267 and FisN_22Hh128) or (FisN_20Lh224 and FisN_20Hh224) or (FisN_12Lh336 and FisN_12Hh336)

2. L-Malate glyoxylate-lyase (CoA-acetylating)
   acetyl-CoA + H2O + glyoxylate => H+ + (S)-malate + CoA  (cytosol)
   Genes: FisN_20Lh224 and FisN_20Hh224

3. malate dehydrogenase
   (S)-malate + NAD+ <=> oxaloacetate + NADH + H+  (cytosol)
   Genes: (FisN_17Hh116 and FisN_17Lh116) or (FisN_17Lh106 and FisN_17Hh106) or (FisN_8Lh396 and FisN_8Hh396) or (FisN_8Lh356 and FisN_8Hh356)

4. citrate synthase
   acetyl-CoA + H2O + oxaloacetate => citrate + CoA + H+  (cytosol)
   Genes: (FisN_16Hh174 and FisN_16Lh174) or (FisN_20Lh154 and FisN_20Hh154)

Subsystem: glyoxylate cycle